Organism: Macaca mulatta

Receptors in cell-cell communication lists:
- APLP1: listed by ConnectomeDB2025; inferred from the human pair; PMID 38821932
- LAG3: listed by ConnectomeDB2025; inferred from the human pair; PMID 27708076

Ligand: SNCA
Protein name: Alpha-synuclein